# Protein biosynthesis > organelle machinery > translation initiation

Organism: Eucalyptus grandis
Source: MapMan bin assignment (PLAZA 5.0)

Protein biosynthesis > organelle machinery > translation initiation > methionyl-tRNA formyltransferase (1):
- LOC104449586 (methionyl-tRNA formyltransferase)

Protein biosynthesis > organelle machinery > translation initiation > initiation factor (IF-1) (1):
LOC104452579

Protein biosynthesis > organelle machinery > translation initiation > initiation factor (IF-2) (3):
- LOC104433876 (translation initiation factor IF-2)
- LOC104441686 (translation initiation factor IF-2)
- LOC104448652 (translation initiation factor IF-2, chloroplastic)

Protein biosynthesis > organelle machinery > translation initiation > initiation factor (IF-3) (2):
- LOC104418976 (translation initiation factor IF3-1, mitochondrial)
- LOC104437496 (translation initiation factor IF3-4, chloroplastic)

Identifier: 17.7.3
Parent bin: Protein biosynthesis > organelle machinery
Child terms with annotated genes: Protein biosynthesis > organelle machinery > translation initiation > methionyl-tRNA formyltransferase (1); Protein biosynthesis > organelle machinery > translation initiation > initiation factor (IF-1) (1); Protein biosynthesis > organelle machinery > translation initiation > initiation factor (IF-2) (3); Protein biosynthesis > organelle machinery > translation initiation > initiation factor (IF-3) (2)
